Biotin biosynthesis in Flavivirga eckloniae

Class: Cofactor biosynthesis. Proteins placed by automatic annotation (unreviewed entries).

Sub-pathway: 7,8-diaminononanoate from 8-amino-7-oxononanoate (SAM route)
Step 1 of 1: adenosylmethionine--8-amino-7-oxononanoate transaminase (EC 2.6.1.62). Genes: bioA (C1H87_10870, A0A2K9PRH3)
  (8S)-8-amino-7-oxononanoate + S-adenosyl-L-methionine = S-adenosyl-4-methylsulfanyl-2-oxobutanoate + (7R,8S)-7,8-diammoniononanoate [RHEA:16861]

Sub-pathway: biotin from 7,8-diaminononanoate
Step 1 of 2: dethiobiotin synthase (EC 6.3.3.3). Genes: bioD (C1H87_10865, A0A2K9PQ61)
  (7R,8S)-7,8-diammoniononanoate + CO2 + ATP = (4R,5S)-dethiobiotin + ADP + phosphate + 3 H(+) [RHEA:15805]
Step 2 of 2: biotin synthase (EC 2.8.1.6). Genes: bioB (C1H87_10895, A0A2K9PQ42)
  (4R,5S)-dethiobiotin + (sulfur carrier)-SH + 2 reduced [2Fe-2S]-[ferredoxin] + 2 S-adenosyl-L-methionine = (sulfur carrier)-H + biotin + 2 5'-deoxyadenosine + 2 L-methionine + 2 oxidized [2Fe-2S]-[ferredoxin] [RHEA:22060]
